Bacillus mycoides BPN03/1
=========================

Carbohydrate-active enzymes of this genome, by CAZy family (locus or protein name [GenBank protein]).
Taxonomy ID: 1405
Lineage: cellular organisms; Bacteria; Bacillati; Bacillota; Bacilli; Caryophanales; Bacillaceae; Bacillus; Bacillus cereus group
Glycoside Hydrolases (GH) in 31 proteins; GlycosylTransferases (GT) in 55 proteins; Carbohydrate Esterases (CE) in 14 proteins; Carbohydrate-Binding Modules (CBM) in 14 proteins

GH1
  EXW58_22595 (AscB) [QWG30203.1]
  EXW58_17425 [QWG29229.1]
  EXW58_22590 (AscB) [QWG30202.1]
  EXW58_14370 [QWG28690.1]
GH3
  EXW58_14075 [QWG28632.1]
GH4
  EXW58_24510 (CelF) [QWG30541.1]
GH5
  EXW58_28915 [QWG31398.1]
GH13
  EXW58_02130 [QWG26502.1]
  EXW58_16090 (AmyS) [QWG28992.1]
  EXW58_03175 (TreC) [QWG26680.1]
  EXW58_18710 [QWG29476.1]
  EXW58_05745 [QWG27125.1]
GH14+CBM20
  EXW58_26445 [QWG31015.1]
GH18
  EXW58_16500 [QWG29071.1]
GH18+CE4+GT2
  EXW58_28005 [QWG31266.1]
GH23
  EXW58_27825 [QWG31238.1]
GH25
  EXW58_11035 [QWG28093.1]
  EXW58_16865 [QWG29131.1]
GH73
  EXW58_04495 [QWG26900.1]
GH113
  EXW58_15110 [QWG28820.1]
GH126
  EXW58_24575 [QWG30553.1]
GH170
  EXW58_04210 [QWG26849.1]
  EXW58_04070 [QWG26824.1]
  EXW58_04040 [QWG26819.1]
GHnc
  EXW58_24965 [QWG30621.1]
  EXW58_27225 [QWG31140.1]
  EXW58_09250 [QWG27778.1]
GT1
  EXW58_13125 [QWG28458.1]
  EXW58_12675 [QWG28373.1]
  EXW58_24845 (fragment) [QWG30598.1]
  EXW58_24850 (fragment) [QWG30599.1]
GT2
  EXW58_24985 [QWG30625.1]
  EXW58_26825 [QWG31075.1]
  EXW58_25800 [QWG30783.1]
  EXW58_24655 [QWG30569.1]
  EXW58_04420 [QWG26886.1]
  EXW58_25005 [QWG30629.1]
  EXW58_17070 [QWG29165.1]
  EXW58_05610 [QWG27102.1]
  EXW58_24950 [QWG30618.1]
  EXW58_04415 [QWG26885.1]
GT2+GT2
  EXW58_02505 [QWG30853.1]
  EXW58_02490 [QWG26567.1]
GT4
  EXW58_17080 [QWG29167.1]
  EXW58_25015 [QWG30631.1]
  EXW58_22395 [QWG30164.1]
  EXW58_17030 [QWG30929.1]
  EXW58_24970 [QWG30622.1]
  EXW58_09605 [QWG27841.1]
  EXW58_24830 [QWG30596.1]
  EXW58_24840 [QWG30597.1]
  EXW58_17075 [QWG29166.1]
  EXW58_25065 [QWG30963.1]
  EXW58_24990 [QWG30626.1]
  EXW58_25765 [QWG30776.1]
  EXW58_25020 [QWG30632.1]
  EXW58_24975 [QWG30623.1]
  EXW58_07590 (BshA) [QWG27477.1]
GT5
  EXW58_22995 (GlgA) [QWG30277.1]
GT14
  EXW58_17010 (fragment) [QWG29159.1]
GT26
  EXW58_25760 [QWG30775.1]
GT28
  EXW58_18180 (MurG) [QWG29372.1]
  EXW58_19950 [QWG29706.1]
  EXW58_02525 [QWG26573.1]
  EXW58_17345 [QWG29215.1]
GT32
  EXW58_24995 [QWG30627.1]
GT35
  EXW58_22990 (GlgP) [QWG30276.1]
GT51
  EXW58_25540 [QWG30732.1]
  EXW58_02765 [QWG26602.1]
  EXW58_07165 [QWG27397.1]
  EXW58_11085 [QWG28102.1]
  EXW58_07655 [QWG27489.1]
  EXW58_05365 [QWG27055.1]
GT101
  EXW58_24955 [QWG30619.1]
GT119
  EXW58_18185 (SpovE) [QWG29373.1]
  EXW58_18370 (FtsW) [QWG29410.1]
  EXW58_19465 [QWG29616.1]
  EXW58_05985 [QWG27170.1]
GT122
  EXW58_25000 [QWG30628.1]
  EXW58_17065 [QWG29164.1]
GTnc+GTnc
  EXW58_27680 [QWG31434.1]
CE4
  EXW58_13795 [QWG28583.1]
  EXW58_09210 [QWG27770.1]
  EXW58_16560 (PdaB) [QWG29082.1]
  EXW58_17650 [QWG29271.1]
  EXW58_08660 [QWG27668.1]
  EXW58_09260 [QWG27780.1]
  EXW58_28220 [QWG31300.1]
  EXW58_00875 (PdaB) [QWG26307.1]
  EXW58_24470 [QWG30535.1]
  EXW58_02395 (PdaA) [QWG26548.1]
  EXW58_27640 [QWG31213.1]
CE9
  EXW58_18925 (NagA) [QWG30943.1]
CE14
  EXW58_07585 (Bshb1) [QWG27476.1]
CBM16
  EXW58_28825 [QWG31389.1]
CBM32
  EXW58_27115 [QWG31172.1]
CBM34+GH13
  EXW58_18705 [QWG29475.1]
CBM41+CBM48+GH13
  EXW58_12240 (PulA) [QWG28300.1]
CBM48+GH13
  EXW58_23010 (GlgB) [QWG30280.1]
CBM50
  EXW58_07325 [QWG27428.1]
  EXW58_20780 (ExsA) [QWG29866.1]
  EXW58_20945 (SpoviD) [QWG29899.1]
  EXW58_07285 [QWG27421.1]
CBM50+CBM50
  EXW58_17435 [QWG29231.1]
CBM68+CBM48+GH13
  EXW58_22100 (PulA) (fragment) [QWG30957.1]